Pathway: Nicotinate and nicotinamide metabolism - Nitrososphaera viennensis
KEGG pathway nvn00760
Organism: Nitrososphaera viennensis (Prokaryotes > Archaea > Nitrososphaerota > Nitrososphaera)
The steps and any description are KEGG's general ones. This genome's genes are matched to them by orthology.
Class: Metabolism > Metabolism of cofactors and vitamins

## NAD biosynthesis, aspartate => quinolinate => NAD (module M00115, partly present)
(1) L-Aspartate => Iminoaspartate. L-Aspartate + NAD+ <=> Iminoaspartate + NADH + H+ (R07410, EC 1.4.1.21). Catalysed by aspartate dehydrogenase: nadX (NVIE_003700). Alternatively: L-Aspartate + NADP+ <=> Iminoaspartate + NADPH + H+ (R07407, EC 1.4.1.21). Catalysed by aspartate dehydrogenase: nadX.
(2) Iminoaspartate => Quinolinate. Quinolinate + 2 H2O + Orthophosphate <=> Iminoaspartate + Glycerone phosphate (R04292, EC 2.5.1.72). Catalysed by quinolinate synthase: nadA (NVIE_003730).
(3) Quinolinate => Nicotinate D-ribonucleotide. Nicotinate D-ribonucleotide + Diphosphate + CO2 <=> Quinolinate + 5-Phospho-alpha-D-ribose 1-diphosphate (R03348, EC 2.4.2.19). Catalysed by nicotinate-nucleotide pyrophosphorylase (carboxylating): nadC (NVIE_003740).
(4) Nicotinate D-ribonucleotide <=> Deamino-NAD+. ATP + Nicotinate D-ribonucleotide <=> Diphosphate + Deamino-NAD+ (R03005, EC 2.7.7.1). Catalysed by nicotinamide-nucleotide adenylyltransferase: NVIE_013200, NVIE_022370.
(5) Deamino-NAD+ => NAD+. ATP + Deamino-NAD+ + Ammonia <=> AMP + Diphosphate + NAD+ (R00189, EC 6.3.1.5). Catalysed by NAD+ synthase: nadE (NVIE_020210).

## Further reactions
Nicotinamide D-ribonucleotide <=> NAD+. ATP + Nicotinamide D-ribonucleotide <=> Diphosphate + NAD+ (R00137, EC 2.7.7.1). Catalysed by nicotinamide-nucleotide adenylyltransferase: NVIE_013200, NVIE_022370.
NAD+ => NADP+. ATP + NAD+ <=> ADP + NADP+ (R00104, EC 2.7.1.23). Catalysed by NAD+ kinase: NVIE_000330, NVIE_005530.
